Organism: Phaseolus vulgaris
Source: CommonbeanCyc enzyme list, placed on PMN pathways by enzyme name (computationally predicted pathway/genome database)

Reaction steps:
1. coenzyme A + a [pyruvate dehydrogenase E2 protein] N6-S-acetyldihydrolipoyl-L-lysine => acetyl-CoA + a [pyruvate dehydrogenase E2 protein] N6-dihydrolipoyl-L-lysine (EC 2.3.1.12)
   enzyme: lipoate acetyltransferase, encoded by Phvul.010G134600, Phvul.007G106200, Phvul.003G035101, Phvul.007G026300, Phvul.007G090300
   follows step 3
2. a [pyruvate dehydrogenase E2 protein] N6-dihydrolipoyl-L-lysine + NAD+ => a [pyruvate dehydrogenase E2 protein] N6-lipoyl-L-lysine + NADH + H+ (EC 1.8.1.4)
   enzyme: dihydrolipoamide dehydrogenase, encoded by Phvul.003G118800, Phvul.009G254900, Phvul.003G112300
3. pyruvate + a [pyruvate dehydrogenase E2 protein] N6-lipoyl-L-lysine + H+ => a [pyruvate dehydrogenase E2 protein] N6-S-acetyldihydrolipoyl-L-lysine + CO2 (EC 1.2.4.1)
   enzyme: pyruvate:[dihydrolipoyllysine-residue acetyltransferase]-lipoyllysine 2-oxidoreductase, encoded by Phvul.006G165600, Phvul.009G257800, Phvul.002G077600, Phvul.003G056300, Phvul.008G000800, Phvul.010G119600

Genes (14): Phvul.010G134600, Phvul.007G106200, Phvul.003G035101, Phvul.007G026300, Phvul.007G090300, Phvul.003G118800, Phvul.009G254900, Phvul.003G112300, Phvul.006G165600, Phvul.009G257800, Phvul.002G077600, Phvul.003G056300, Phvul.008G000800, Phvul.010G119600

This is the pathway pyruvate decarboxylation to acetyl CoA

Identifier: PYRUVDEHYD-PWY
Synonyms: pyruvate dehydrogenase complex; acetyl-CoA biosynthesis I (pyruvate dehydrogenase complex); pyruvic acid decarboxylation to acetyl CoA; pyruvate dehydrogenase system
Pathway class: Acetyl-CoA Biosynthesis; Carboxylic Acid Degradation
Part of: superpathway of acetyl-CoA biosynthesis; superpathway of cytosolic glycolysis (plants), pyruvate dehydrogenase and TCA cycle
Linked pathways: pyruvate -> Glycolysis; acetyl-CoA -> TCA cycle
Evidence in the reference record: experimental

Summary (from the reference record of this pathway):
General Information: 2-Oxo acid dehydrogenase complexes convert 2-oxo acids to the corresponding acyl-CoA derivatives in an irreversible reaction. Five members of this family are known at present, including the pyruvate dehydrogenase complex, the 2-oxoglutarate dehydrogenase complex, the branched-chain α-keto acid dehydrogenase complex, the glycine dehydrogenase complex, and the acetoin dehydrogenase complex. The 2-oxo acid dehydrogenase complexes share a common structure. They consist of three main components, namely a 2-oxo acid dehydrogenase (E1), a dihydrolipoamide acyltransferase (E2), and dihydrolipoamide dehydrogenase (E3). Plants have two forms of pyruvate dehydrogenase complex, one in the plastid and the other in the mitochondrion. The two complexes have distinct physiological roles. The plastid pyruvate dehydrogenase complex provides the main acetyl-CoA source for de novo fatty acid biosynthesis (fatty acid biosynthesis initiation I). The mitochondrial complex provides acetyl-CoA for the TCA cycle II (plants and fungi) cycle and NADH for oxidative phosphorylation. Both complexes are feedback inhibited by acetyl-CoA and NADH. However the two complexes differ in other aspects of enzyme characteristics. The mitochondrial complex but not the plastid one is regulated by phosphorylation. The plastid complex requires higher Mg2+ concentration and more alkaline pH for maximal enzyme activity [PMID 12631264].
